Lactobacillus kisonensis DSM 19906 = JCM 15041 (Tjmoutinho/Lactobacillus): Tryptophan metabolism
Organism: Lentilactobacillus kisonensis DSM 19906 = JCM 15041
3 reactions and 2 genes.
The model file names no subsystems; reactions are grouped by the subsystem or pathway that their identifiers have in BiGG, VMH, KEGG or MetaCyc, so a group may be only a fragment of its pathway.

1. rxn03366 (rxn03366_c), EC 1.2.1.-
   H2O + NADP + 5-(2'-Formylethyl)-4,6-dihydroxypicolinate <=> NADPH + 2 H+ + 5-(2'-Carboxyethyl)-4,6-dihydroxypicolinate  (cytosol)
   Genes: 1423766_._3_._peg_._3914

2. rxn03365 (rxn03365_c), EC 1.2.1.-
   H2O + NAD + 5-(2'-Formylethyl)-4,6-dihydroxypicolinate <=> NADH + 2 H+ + 5-(2'-Carboxyethyl)-4,6-dihydroxypicolinate  (cytosol)
   Genes: 1423766_._3_._peg_._3914

3. Indole-3-acetamide amidohydrolase (rxn02222_c), EC 3.5.1.4
   H2O + Indole-3-acetamide => NH3 + Indoleacetate  (cytosol)
   Genes: 1423766_._3_._peg_._3074

Genes: 1423766_._3_._peg_._3914, 1423766_._3_._peg_._3074